Organism: Moesziomyces aphidis. Proteins placed by automatic annotation (unreviewed entries).

Sub-pathway: NAD(+) from nicotinamide D-ribonucleotide
Step 1 of 1: nicotinamide-nucleotide adenylyltransferase (EC 2.7.7.1). Genes: PaG_03099 (W3VNW5)
  beta-nicotinamide D-ribonucleotide + ATP + H(+) = diphosphate + NAD(+) [RHEA:21360]

Sub-pathway: nicotinate D-ribonucleotide from nicotinate
Step 1 of 1: nicotinate phosphoribosyltransferase (EC 6.3.4.21). Genes: PaG_03468 (W3VNM1)
  5-phospho-alpha-D-ribose 1-diphosphate + nicotinate + ATP + H2O = nicotinate beta-D-ribonucleotide + ADP + phosphate + diphosphate [RHEA:36163]

Sub-pathway: quinolinate from L-kynurenine
Step 1 of 3: kynurenine 3-monooxygenase (EC 1.14.13.9). Genes: BNA4 (PaG_06198, W3VGM2)
  L-kynurenine + NADPH + O2 + H(+) = 3-hydroxy-L-kynurenine + NADP(+) + H2O [RHEA:20545]
Step 2 of 3: kynureninase (EC 3.7.1.3). Genes: BNA5 (PaG_05338, W3VG06)
  3-hydroxy-L-kynurenine + H2O = 3-hydroxyanthranilate + L-alanine + H(+) [RHEA:25143]
  L-kynurenine + H2O = anthranilate + L-alanine + H(+) [RHEA:16813]
Step 3 of 3: 3-hydroxyanthranilate 3,4-dioxygenase (EC 1.13.11.6). Genes: BNA1 (PaG_00341, W3VWY0)
  3-hydroxyanthranilate + O2 = (2Z,4Z)-2-amino-3-carboxymuconate 6-semialdehyde [RHEA:17953]

Sub-pathway: nicotinate D-ribonucleotide from quinolinate
Step 1 of 1: nicotinate-nucleotide diphosphorylase (carboxylating) (EC 2.4.2.19). Genes: PaG_00940 (W3VSF5)
  nicotinate beta-D-ribonucleotide + CO2 + diphosphate = quinolinate + 5-phospho-alpha-D-ribose 1-diphosphate + 2 H(+) [RHEA:12733]

Sub-pathway: deamido-NAD(+) from nicotinate D-ribonucleotide
Step 1 of 1: nicotinate-nucleotide adenylyltransferase (EC 2.7.7.18); nicotinamide-nucleotide adenylyltransferase (EC 2.7.7.1). Genes: PaG_06627 (W3VDS2)
  nicotinate beta-D-ribonucleotide + ATP + H(+) = deamido-NAD(+) + diphosphate [RHEA:22860]
  beta-nicotinamide D-ribonucleotide + ATP + H(+) = diphosphate + NAD(+) [RHEA:21360]

Sub-pathway: NAD(+) from deamido-NAD(+) (L-Gln route)
Step 1 of 1: NAD(+) synthase (glutamine-hydrolyzing) (EC 6.3.5.1). Genes: PaG_03905 (W3VJY1)
  deamido-NAD(+) + L-glutamine + ATP + H2O = L-glutamate + AMP + diphosphate + NAD(+) + H(+) [RHEA:24384]

Pathway: NAD(+) biosynthesis (cofactor biosynthesis) in Moesziomyces aphidis.
